L-tryptophan degradation via kynurenine pathway in Microbacterium ulmi

Class: Amino-acid degradation. Proteins placed by automatic annotation (unreviewed entries).

Sub-pathway: L-kynurenine from L-tryptophan
Step 1 of 2: tryptophan 2,3-dioxygenase (EC 1.13.11.11). Genes: kynA (HLA99_05505, A0A7Y2M1C2)
  L-tryptophan + O2 = N-formyl-L-kynurenine [RHEA:24536]
